Organism: Fragaria vesca subsp. Vesca
Source: Fvesca_vescaCyc enzyme list, placed on PMN pathways by enzyme name (computationally predicted pathway/genome database)

Reaction steps:
1. S-adenosyl-L-methionine + salicylate => methylsalicylate + S-adenosyl-L-homocysteine (EC 2.1.1.274)
   enzyme: salicylate 1-O-methyltransferase, encoded by FvH4_2g09310

Genes (1): FvH4_2g09310

This is the pathway methylsalicylate biosynthesis

Identifier: PWY18C3-22
Pathway class: Salicylate Biosynthesis
Linked pathways: methylsalicylate -> methylsalicylate degradation -> phenylpropanoid volatiles glycoconjugation (tomato); salicylate -> salicylate biosynthesis II
Expected taxonomic range: Magnoliopsida
Expected taxonomic range: Magnoliopsida
References: PMID 9881368, 24692651, 23955880, 26197563, 16222805, 11960742, 20462477, 23383981, 12921438, 8880210, 17810266, 15283665, 17904410, 17916738, 17916698, 19131332, 21311035, 20070566, 20059742

Summary (from the reference record of this pathway):
The organic volatile methylsalicylate is one of the more than 400 identified volatile organic compounds (VOCs) in plants detected so far [PMID 9881368] which play important roles in defining taste and aroma in fruits such as tomato [PMID 24692651]. But VOCs also represent compounds involved in plant defense through luring predators to plants preyed on by pests [PMID 23955880, 26197563, 16222805] and reproductive biology by attracting pollinators [PMID 11960742, 20462477, 23383981, 12921438]. Although hundreds of VOCs have been found in tomato, methylsalicylate belongs to the few aroma and flavor forming volatile compounds which are above the range of olfactory threshold perceivable by humans. Methylsalicylate is the principal compound (98%) found in essential oil of the perennial plant wintergreen (Gaultheria procumbens) and has been frequently used as food and medicinal additive claimed to have contributed to a drop in cardiovascular mortality in the United States. On the other side, methylsalicylate has also been under investigation because of potential poisoning effects on humans [PMID 8880210]. The catalyzing enzyme, i.e. salicylate 1-O-methyltransferase has been first characterized from Clarkia breweri which is also a member of a new methyltransferase family referred to as SABATH. Salicylate is known as an hormone that is involved in systemic disease resistant in plants, also referred to as systemic acquired resistance (SAR) [PMID 17810266, 15283665, 17904410] but growing evidence points to methylsalicylate as the transmitted signal [PMID 17916738, 17916698, 19131332, 21311035]. However, in order to initiate SAR methylsalicylate must be converted back to salicylate at the target location because in many cases O-methylester of plant hormones have been shown to be ineffective (see methylsalicylate degradation). In tomato, a cDNA encoding a salicylate O-methyltransferase (SAMT1) has been identified, cloned and expressed in E. coli and subsequently subjected to biochemical assays to determine catalytic properties of the enzyme [PMID 20070566]. It could be demonstrated that the SAMT1 encoded protein was very specific for salicylate forming methylsalicylate, hence acting as a salicylate 1-O-methyltransferase. This finding was confirmed by in vivo experiments with sense and antisense transgenic plants either producing significantly more methylsalicylate than control plants or significantly less of the methylsalicylate product [PMID 20070566]. In addition, silencing SAMT1 resulted in a higher infection rate by spider mites (Tetranychus urticae) in tomato because this plant pest became virtually undetectable for their predators. The switching-off of SAMT1 also made tomato plants more prone towards the root fungus Fusarium oxysporum indicating that SAMT1 and its encoded enzyme is able to interfere with direct and indirect plant defense reactions [PMID 20059742].
